One subsystem of EMBL GEMs Micromonospora rifamycinica DSM 44983, a genome-scale metabolic model of Micromonospora rifamycinica DSM 44983: 96 reactions and 96 genes.
The model file names no subsystems; reactions are grouped by the subsystem or pathway that their identifiers have in BiGG, VMH, KEGG or MetaCyc, so a group may be only a fragment of its pathway.

- (S)-Propane-1,2-diol [extracellular space] <-> (S)-Propane-1,2-diol [cytosol]. S-Propane-1,2-diol facilitated transport, encoded by WP_089003907.1.
- H+ + L-Lactaldehyde + NADH <-> (S)-Propane-1,2-diol + NAD+ in the cytosol. Lacaldehyde reductase (S-propane-1,2-diol forming) (EC 1.1.1.77), encoded by WP_067304232.1.
- (S)-Propane-1,2-diol -> H2O + Propanal in the cytosol. Propanediol dehydratase (EC 4.2.1.28), no gene assigned.
- 5-Dehydro-D-gluconate + H+ + NADPH <-> D-Gluconate + NADP+ in the cytosol. 5-dehydro-D-gluconate reductase (EC 1.1.1.69), encoded by WP_067311362.1.
- ATP + D-Gluconate -> 6-Phospho-D-gluconate + ADP + H+ in the cytosol. Gluconokinase (EC 2.7.1.12), encoded by WP_067308238.1 or WP_084261635.1.
- N-acetylmuramate 6-phosphate + H2O -> N-Acetyl-D-glucosamine 6-phosphate + D-Lactate in the cytosol. N-acetylmuramate 6-phosphate hydrolase (EC 4.2.1.126), encoded by WP_089004362.1.
- N-Acetyl-D-glucosamine 6-phosphate + H2O -> Acetate + D-Glucosamine 6-phosphate in the cytosol. N-acetylglucosamine-6-phosphate deacetylase (EC 3.5.1.25), encoded by WP_067304859.1.
- D-Glucosamine 6-phosphate + H2O -> D-Fructose 6-phosphate + Ammonium in the cytosol. Glucosamine-6-phosphate deaminase (EC 3.5.99.6), encoded by WP_067304861.1.
- D-Fructose 6-phosphate + H2O -> D-Fructose + Phosphate in the cytosol. D-fructose 6-phosphate phosphatase, encoded by WP_067301153.1.
- ATP + D-Fructose -> ADP + D-Fructose 6-phosphate + H+ in the cytosol. Hexokinase (D-fructose:ATP) (EC 2.7.1.4), encoded by WP_067313439.1 or WP_089004202.1.
- D-Mannose 6-phosphate <-> D-Fructose 6-phosphate in the cytosol. Mannose-6-phosphate isomerase (EC 5.3.1.8), encoded by WP_067306234.1 or WP_089004167.1.
- D-Glucose <-> D-Fructose in the cytosol. Xylose isomerase (EC 5.3.1.5), encoded by WP_067302990.1.
- N-Acetyl-D-mannosamine 6-phosphate <-> N-Acetyl-D-glucosamine 6-phosphate in the cytosol. N-acetylmannosamine 6-phosphate epimerase (EC 5.1.3.9), encoded by WP_067309954.1.
- Methanol + NAD+ <-> Formaldehyde + H+ + NADH in the cytosol. Alcohol dehydrogenase (methanol) (EC 1.1.1.244), encoded by WP_067304232.1.
- D-Glyceraldehyde + H+ + NADH <-> Glycerol + NAD+ in the cytosol. Alcohol dehydrogenase (glycerol) (EC 1.1.1.72), encoded by WP_067304232.1.
- ATP + Glycerol -> ADP + Glycerol 3-phosphate + H+ in the cytosol. Glycerol kinase (EC 2.7.1.30), encoded by WP_067314133.1.
- Glycerol 3-phosphate + H2O -> Glycerol + Phosphate in the cytosol. Glycerol-3-phosphatase (EC 3.1.3.21), encoded by WP_067301153.1.
- NAD+ + Butanol <-> Butanal + H+ + NADH in the cytosol. Alcohol dehydrogenase (butanol) (EC 1.1.1, 1.1.1.-), encoded by WP_067304232.1.
- Butanal + H2O + NAD+ -> Butyrate (n-C4:0) + 2 H+ + NADH in the cytosol. Aldehyde dehydrogenase (butanal, NAD), encoded by WP_067302596.1.
- H2O + NAD+ + Phenylacetaldehyde <-> 2 H+ + NADH + Phenylacetic acid in the cytosol. Aldehyde dehydrogenase (phenylacetaldehyde, NAD) (EC 1.2.1.5), encoded by WP_067304950.1.
- ATP + CoA + Phenylacetic acid -> AMP + Phenylacetyl-CoA + Diphosphate in the cytosol. Phenylacetate-CoA ligase (EC 6.2.1.30), no gene assigned.
- H+ + NADPH + O2 + Phenylacetyl-CoA -> H2O + NADP+ + Ring 1,2-epoxyphenylacetyl-CoA in the cytosol. Ring 1,2-phenylacetyl-CoA epoxidase (NADPH), no gene assigned.
- Ring 1,2-epoxyphenylacetyl-CoA <-> 2-oxepin-2(3H)-ylideneacetyl-CoA in the cytosol. Ring 1,2-epoxyphenylacetyl-CoA isomerase (oxepin-CoA forming), encoded by WP_067306638.1.
- 2-oxepin-2(3H)-ylideneacetyl-CoA + 2 H2O + NADP+ -> 3-oxo-5,6-dehydrosuberyl-CoA + 2 H+ + NADPH in the cytosol. Oxepin-CoA hydrolase/ 3-oxo-5,6-dehydrosuberyl-CoA semialdehyde dehydrogenase (NADP+), encoded by WP_067309653.1.
- 3-oxo-5,6-dehydrosuberyl-CoA + CoA -> 2,3-dehydroadipyl-CoA + Acetyl-CoA in the cytosol. 3-oxo-5,6-dehydrosuberyl-CoA thiolase (EC 2.3.1.223), encoded by WP_067304929.1 and WP_067306638.1.
- 2,3-dehydroadipyl-CoA + H2O <-> (3S)-3-Hydroxyadipyl-CoA in the cytosol. 2,3-dehydroadipyl-CoA hydratase (EC 4.2.1.17), encoded by WP_067304838.1 or WP_067307401.1 or WP_084261363.1.
- (3S)-3-Hydroxyadipyl-CoA + NAD+ <-> H+ + NADH + 3-Oxoadipyl-CoA in the cytosol. 3-hydroxyadipyl-CoA dehydrogenase (NAD+) (EC 1.1.1.35), no gene assigned.
- Acetoacetate + Acetyl-CoA -> Acetoacetyl-CoA + Acetate in the cytosol. Acetyl-CoA:acetoacetyl-CoA transferase (EC 2.8.3.8), no gene assigned.
- Allantoate + 2 H+ + 2 H2O -> CO2 + 2 Ammonium + (-)-Ureidoglycolate in the cytosol. Allantoate amidohydrolase (EC 3.5.3.9), encoded by WP_067306060.1.
- D-Altronate -> 2-Dehydro-3-deoxy-D-gluconate + H2O in the cytosol. Altronate hydrolase (EC 4.2.1.7), no gene assigned.
- 2-Dehydro-3-deoxy-D-gluconate + ATP -> 2-Dehydro-3-deoxy-D-gluconate 6-phosphate + ADP + H+ in the cytosol. 2-dehydro-3-deoxygluconokinase (EC 2.7.1.45), no gene assigned.
- N-Acetyl-D-mannosamine + ATP -> N-Acetyl-D-mannosamine 6-phosphate + ADP + H+ in the cytosol. N-acetyl-D-mannosamine kinase (EC 2.7.1.60), encoded by WP_067313439.1.
- D Arabinose <-> D-Ribulose in the cytosol. L-fucose isomerase (EC 5.3.1.3), no gene assigned.
- L-Arabinose <-> L-Ribulose in the cytosol. L-arabinose isomerase (EC 5.3.1.4), encoded by WP_067305747.1.
- ATP + L-Ribulose -> ADP + H+ + L-Ribulose 5-phosphate in the cytosol. L-ribulokinase (L-ribulose) (EC 2.7.1.16), encoded by WP_067305766.1.
- L-Ribulose 5-phosphate <-> D-Xylulose 5-phosphate in the cytosol. L-ribulose-phosphate 4-epimerase (EC 5.1.3.4), encoded by WP_067305763.1.
- L-Arginine + H2O -> L-Citrulline + Ammonium in the cytosol. Arginine deiminase (EC 3.5.3.6), encoded by WP_067301131.1 or WP_067313979.1.
- L-ascorbate-6-phosphate + H2O -> 3-keto-L-gulonate-6-phosphate + H+ in the cytosol. L-ascorbate 6-phosphate lactonase (EC 3.1.1.-), encoded by WP_067314991.1.
- 3-keto-L-gulonate-6-phosphate + H+ -> CO2 + L-Xylulose 5-phosphate in the cytosol. 3-keto-L-gulonate 6-phosphate decarboxylase (EC 4.1.1.85), no gene assigned.
- L-Xylulose 5-phosphate -> L-Ribulose 5-phosphate in the cytosol. L-xylulose 5-phosphate 3-epimerase (EC 5.1.3.22), encoded by WP_067314905.1.
- H2O + 6pgg c -> D-Glucose 6-phosphate + D-Glucose in the cytosol. 6-phospho-beta-glucosidase, encoded by WP_067314622.1.
- D-Glucose 1-phosphate <-> D-Glucose 6-phosphate in the cytosol. Phosphoglucomutase (EC 5.4.2.5), encoded by WP_067300628.1 or WP_067303476.1.
- D-Glucose 6-phosphate + UDPglucose -> H+ + Alpha,alpha'-Trehalose 6-phosphate + UDP in the cytosol. Alpha,alpha-trehalose-phosphate synthase (UDP-forming) (EC 2.4.1.15), encoded by WP_067308557.1.
- H2O + Alpha,alpha'-Trehalose 6-phosphate -> Phosphate + Trehalose in the cytosol. Trehalose-phosphatase (EC 3.1.3.12), encoded by WP_067308592.1 or (WP_067302861.1 and WP_067311281.1).
- Trehalose <-> Maltose in the cytosol. Maltose trehalose isomerase (EC 5.4.99.16), encoded by WP_067310224.1.
- H2O + Cyclic diguanosine monophosphate -> H+ + 5-Phosphoguanylyl(3->5)guanosine in the cytosol. 3,5-cyclic-nucleotide phosphodiesterase, encoded by WP_067301353.1 or WP_067304936.1 or WP_067307012.1 or WP_067308011.1 or WP_067310109.1 or WP_067312683.1 or WP_067314323.1.
- 2,4-Dihydroxyhept-2-enedioate -> Pyruvate + Succinic semialdehyde in the cytosol. 2,4-dihydroxyhept-2-ene-1,7-dioic acid aldolase (EC 4.1.2.52), no gene assigned.
- ATP + Deoxyribose -> 2-Deoxy-D-ribose 5-phosphate + ADP + H+ in the cytosol. Deoxyribokinase (EC 2.7.1.15), encoded by WP_067313876.1.
- 2-Deoxy-D-ribose 5-phosphate -> Acetaldehyde + Glyceraldehyde 3-phosphate in the cytosol. Deoxyribose-phosphate aldolase (EC 4.1.2.4), encoded by WP_067304684.1.
- Acetaldehyde + H2O + NAD+ -> Acetate + 2 H+ + NADH in the cytosol. Aldehyde dehydrogenase (acetaldehyde, NAD) (EC 1.2.1.5), encoded by WP_067302518.1 or WP_067302596.1 or WP_067312167.1 or WP_067314012.1.
- D-tartrate -> H2O + Oxaloacetate in the cytosol. D(-)-tartrate dehydratase (EC 4.2.1.81), encoded by WP_067301097.1 or WP_067304767.1.
- Formyl-CoA + Oxalate <-> Formate + Oxalyl-CoA in the cytosol. Formyl-CoA Transferase (EC 2.8.3.16), encoded by WP_067310320.1.
- D-Galactarate -> 5-Dehydro-4-deoxy-D-glucarate + H2O in the cytosol. Galactarate dehydratase (EC 4.2.1.42), no gene assigned.
- 5-Dehydro-4-deoxy-D-glucarate -> 2-Hydroxy-3-oxopropanoate + Pyruvate in the cytosol. 5-dehydro-4-deoxyglucarate aldolase (EC 4.1.2.20), encoded by WP_067314764.1 or WP_089003942.1.
- 2-Hydroxy-3-oxopropanoate + H+ + NADH <-> (R)-Glycerate + NAD+ in the cytosol. Tartronate semialdehyde reductase (EC 1.1.1.60), no gene assigned.
- H2O + Melibiose -> D-Galactose + D-Glucose in the cytosol. A-galactosidase (melibiose) (EC 3.2.1.22), encoded by WP_067309542.1 or WP_089004294.1.
- ATP + D-Galactose <-> ADP + Alpha-D-Galactose 1-phosphate + H+ in the cytosol. Galactokinase (EC 2.7.1.6), encoded by WP_067309513.1.
- Alpha-D-Galactose 1-phosphate + UDPglucose <-> D-Glucose 1-phosphate + UDPgalactose in the cytosol. UDPglucose--hexose-1-phosphate uridylyltransferase (EC 2.7.7.12), no gene assigned.
- UDPglucose <-> UDPgalactose in the cytosol. UDPglucose 4-epimerase (EC 5.1.3.2), encoded by WP_067301541.1 or WP_067301964.1 or WP_067303515.1 or WP_067309516.1 or WP_067312883.1 or WP_067314603.1 or WP_084261106.1.
- D-Glucuronate <-> D-Fructuronate in the cytosol. Glucuronate isomerase (D-glucuronate) (EC 5.3.1.12), encoded by WP_089003918.1.
- D-Mannonate + NAD+ <-> D-Fructuronate + H+ + NADH in the cytosol. Mannonate oxidoreductase (EC 1.1.1.57), encoded by WP_067308072.1.
- D-Galacturonate <-> D-Tagaturonate in the cytosol. Glucuronate isomerase (D-galacturonate) (EC 5.3.1.12), encoded by WP_089003918.1.
- D-Altronate + NAD+ <-> H+ + NADH + D-Tagaturonate in the cytosol. Tagaturonate reductase (EC 1.1.1.58), no gene assigned.
- Myo-Inositol + NADP+ <-> H+ + NADPH + 2-Inosose in the cytosol. Ketoinositol reductase, encoded by WP_067303577.1.
- H2O + Lactose -> D-Galactose + D-Glucose in the cytosol. B-galactosidase (EC 3.2.1.23), encoded by WP_067304249.1 or WP_067308743.1.
- H2O + Lactose -> D-Galactose + D-Glucose in the periplasm. B-galactosidase (EC 3.2.1.23), no gene assigned.
- H2O + L-Lactaldehyde + NAD+ -> 2 H+ + L-Lactate + NADH in the cytosol. Lactaldehyde dehydrogenase (EC 1.2.1.22), encoded by WP_067302596.1 or WP_067312167.1.
- H2O + Maltoheptaose -> D-Glucose + Maltohexaose in the cytosol. Maltodextrin glucosidase (maltoheptaose) (EC 3.2.1.20), encoded by WP_067309542.1.
- H2O + Maltohexaose -> D-Glucose + Maltopentaose in the cytosol. Maltodextrin glucosidase (maltohexaose) (EC 3.2.1.20), encoded by WP_067309542.1.
- H2O + Maltopentaose -> D-Glucose + Maltotetraose in the cytosol. Maltodextrin glucosidase (maltopentaose) (EC 3.2.1.74), encoded by WP_067309542.1.
- H2O + Maltotetraose -> D-Glucose + Maltotriose in the cytosol. Maltodextrin glucosidase (maltotetraose), encoded by WP_067309542.1.
- H2O + Maltotriose -> D-Glucose + Maltose in the cytosol. Maltodextrin glucosidase (maltotriose) (EC 3.2.1.20), encoded by WP_067309542.1.
- Succinyl-CoA -> (R)-Methylmalonyl-CoA in the cytosol. Methylmalonyl-CoA mutase (EC 5.4.99.2), encoded by (WP_067301626.1 and WP_067301630.1) or (WP_067304745.1 and WP_067312423.1).
- (R)-Methylmalonyl-CoA <-> (S)-Methylmalonyl-CoA in the cytosol. Methylmalonyl-CoA epimerase (EC 5.1.99.1), encoded by WP_067308340.1 or WP_089004172.1.
- D-Mannonate -> 2-Dehydro-3-deoxy-D-gluconate + H2O in the cytosol. D-mannonate hydrolyase (EC 4.2.1.8), no gene assigned.
- 2-Oxobutanoate + CoA -> Formate + Propanoyl-CoA in the cytosol. 2-Oxobutanoate formate lyase (EC 2.3.1.54), encoded by WP_067305208.1 or (WP_067305208.1 and WP_067305235.1).
- Phosphate + Propanoyl-CoA -> CoA + Propanoyl phosphate in the cytosol. Phosphate acetyltransferase (EC 2.3.1.8), no gene assigned.
- ADP + Propanoyl phosphate <-> ATP + Propionate (n-C3:0) in the cytosol. Propionate kinase (EC 2.7.2.15), encoded by WP_067308592.1 or WP_067311967.1.
- 2-Phosphoglycolate + H2O -> Glycolate + Phosphate in the cytosol. Phosphoglycolate phosphatase (EC 3.1.3.18), encoded by WP_067300231.1 or WP_067307266.1.
- Glycolate + Ubiquinone-8 -> Glyoxylate + Ubiquinol-8 in the cytosol. Glycolate oxidase, encoded by WP_067305254.1.
- Glycolate + Menaquinone 8 -> Glyoxylate + Menaquinol 8 in the cytosol. Glycolate oxidase, encoded by WP_067305254.1.
- 2-Demethylmenaquinone 8 + Glycolate -> 2-Demethylmenaquinol 8 + Glyoxylate in the cytosol. Glycolate oxidase, encoded by WP_067305254.1.
- D-Mannose 1-phosphate <-> D-Mannose 6-phosphate in the cytosol. Phosphomannomutase (EC 5.4.2.8), encoded by WP_067304670.1 or WP_067306245.1 or WP_067313514.1 or WP_084261188.1.
- H2O + D-Mannose 6-phosphate -> D-Mannose + Phosphate in the cytosol. Mannose 6-phosphate phosphatase, encoded by WP_067301153.1 or WP_067313342.1.
- ATP + D-Mannose -> ADP + H+ + D-Mannose 6-phosphate in the cytosol. Hexokinase (D-mannose:ATP) (EC 2.7.1.7), encoded by WP_067313439.1.
- H2O + Sucrose -> D-Fructose + D-Glucose in the cytosol. Sucrose hydrolyzing enzyme (EC 3.2.1.48), no gene assigned.
- 2-Oxoglutarate + O2 + Taurine -> Aminoacetaldehyde + CO2 + H+ + Sulfite + Succinate in the cytosol. Taurine dioxygenase (EC 1.14.11.17), encoded by WP_067305034.1.
- 3-Methyl-2-oxobutanoate + CoA + Ferredoxin (oxidized form 4:2) <-> CO2 + H+ + Isobutyryl-CoA + Ferredoxin (reduced form 4:2) in the cytosol. 3-methyl-2-oxobutanoate dehydrogenase (ferredoxin), no gene assigned.
- D-Xylose <-> D-Xylulose in the cytosol. Xylose isomerase (EC 5.3.1.5), encoded by WP_067302990.1.
- ATP + D-Xylulose -> ADP + H+ + D-Xylulose 5-phosphate in the cytosol. Xylulokinase (EC 2.7.1.17), encoded by WP_067302992.1.
- Gamma-glutamyl-gamma-butyraldehyde + H2O + NADP+ <-> Gamma-glutamyl-gamma aminobutyric acid + 2 H+ + NADPH in the cytosol. Gamma-glutamyl-gamma aminobutyric acid dehydrogenase (EC 1.2.1.-), encoded by WP_067312167.1.
- Gamma-glutamyl-gamma aminobutyric acid + H2O -> 4-Aminobutanoate + L-Glutamate in the cytosol. Gamma-glutamyl-gamma-aminobutyric acid hydrolase (EC 3.5.1.94), no gene assigned.
- ATP + L-Glutamate + Putrescine -> ADP + Gamma-glutamyl-putrescine + H+ + Phosphate in the cytosol. Gamma glutamyl putrescine synthase (EC 6.3.1.11), no gene assigned.
- Gamma-glutamyl-putrescine + H2O + O2 -> Gamma-glutamyl-gamma-butyraldehyde + Hydrogen peroxide + Ammonium in the cytosol. Gamma glutamyl putrescine oxidase, encoded by WP_067310333.1 or WP_067310343.1 or WP_067315598.1.
- H2O + Alpha-D-Ribose 5-phosphate -> Phosphate + D-Ribose in the cytosol. Ribose 5-phosphate phosphatase, encoded by WP_067301153.1.
- ATP + D-Ribose -> ADP + H+ + Alpha-D-Ribose 5-phosphate in the cytosol. Ribokinase (EC 2.7.1.15), encoded by WP_067305934.1 or WP_067309083.1.

Subsystem: Alternate Carbon Metabolism